Organism: Streptomyces spectabilis. Proteins placed by automatic annotation (unreviewed entries).

Member: glucose-1-phosphate adenylyltransferase (EC 2.7.7.27). Genes: glgC (A0A286SBX1), glgC (FHS40_004371, A0A5P2XFM9)
  alpha-D-glucose 1-phosphate + ATP + H(+) = ADP-alpha-D-glucose + diphosphate [RHEA:12120]
Member: maltokinase (EC 2.7.1.175). Genes: FHS40_003484 (A0A5P2XIH5)
  D-maltose + ATP = alpha-maltose 1-phosphate + ADP + H(+) [RHEA:31915]
Other members. Genes: glgB (FHS40_003485, A0A5P2XP21)

Pathway: glycogen biosynthesis (glycan biosynthesis) in Streptomyces spectabilis.
